Organism: Methanothrix thermoacetophila PT. Proteins placed by automatic annotation (unreviewed entries).

Member: S-inosyl-L-homocysteine hydrolase (EC 3.13.1.9). Genes: Mthe_1004 (A0B7W5)
  S-inosyl-L-homocysteine + H2O = L-homocysteine + inosine [RHEA:59828]

Pathway: S-adenosyl-L-methionine biosynthesis (amino-acid biosynthesis) in Methanothrix thermoacetophila PT.
